Glyoxylate cycle in Laribacter hongkongensis HLHK9

Class: Carbohydrate metabolism. Proteins placed by automatic annotation (unreviewed entries).

Sub-pathway: (S)-malate from isocitrate
Step 2 of 2: malate synthase (EC 2.3.3.9). Genes: aceB (LHK_00649, C1DD07)
  glyoxylate + acetyl-CoA + H2O = (S)-malate + CoA + H(+) [RHEA:18181]
